Prephenate biosynthesis in Viridothelium virens

Class: Metabolic intermediate biosynthesis. Proteins placed by automatic annotation (unreviewed entries).

Sub-pathway: prephenate from chorismate
Step 1 of 1: chorismate mutase (EC 5.4.99.5). Genes: EV356DRAFT_536670 (A0A6A6GWD8)
  chorismate = prephenate [RHEA:13897]
